# Anoxybacillus dikiliensis D404

Carbohydrate-active enzymes of this genome, by CAZy family (locus or protein name [GenBank protein]).
Taxonomy ID: 575112
Lineage: cellular organisms; Bacteria; Bacillati; Bacillota; Bacilli; Caryophanales; Anoxybacillaceae; Anoxybacillus
Glycoside Hydrolases (GH) in 16 proteins; GlycosylTransferases (GT) in 26 proteins; Carbohydrate Esterases (CE) in 6 proteins; Carbohydrate-Binding Modules (CBM) in 13 proteins

GH13 (5): ACPF7I_02775 [XUK54427.1]; ACPF7I_07025 (TreC) [XUK55194.1]; ACPF7I_02530 [XUK54382.1]; ACPF7I_03075 [XUK54476.1]; ACPF7I_14100 [XUK53917.1]
GH23 (1): ACPF7I_03470 [XUK54545.1]
GH31 (1): ACPF7I_03080 [XUK54477.1]
GH32 (2): ACPF7I_08255 [XUK52882.1]; ACPF7I_14175 [XUK53932.1]
GH36 (1): ACPF7I_11295 [XUK53432.1]
GH42 (1): ACPF7I_11275 [XUK53428.1]
GH65 (1): ACPF7I_04115 [XUK54655.1]
GT2 (5): ACPF7I_04055 [XUK55317.1]; ACPF7I_11015 [XUK55405.1]; ACPF7I_04575 [XUK54745.1]; ACPF7I_14140 [XUK53925.1]; ACPF7I_03035 [XUK54468.1]
GT4 (8): ACPF7I_03540 [XUK54559.1]; ACPF7I_04040 [XUK54643.1]; ACPF7I_13625 [XUK53832.1]; ACPF7I_13580 (Cps2T) [XUK53823.1]; ACPF7I_07690 [XUK52779.1]; ACPF7I_13585 [XUK53824.1]; ACPF7I_11915 [XUK53548.1]; ACPF7I_08610 (BshA) [XUK52944.1]
GT5 (1): ACPF7I_12120 (GlgA) [XUK53588.1]
GT26 (1): ACPF7I_13430 [XUK53799.1]
GT28 (3): ACPF7I_01115 [XUK54169.1]; ACPF7I_05075 (MurG) [XUK54841.1]; ACPF7I_07135 [XUK55211.1]
GT35 (1): ACPF7I_12115 [XUK53587.1]
GT51 (3): ACPF7I_11665 [XUK53503.1]; ACPF7I_08535 [XUK52930.1]; ACPF7I_14020 [XUK53902.1]
GT119 (3): ACPF7I_05070 (SpovE) [XUK54840.1]; ACPF7I_03520 [XUK54555.1]; ACPF7I_04855 [XUK54800.1]
GTnc (1): ACPF7I_13595 [XUK53826.1]
CE4 (5): ACPF7I_01835 (PdaA) [XUK55287.1]; ACPF7I_00860 (PdaB) [XUK54135.1]; ACPF7I_05790 [XUK54972.1]; ACPF7I_01105 (fragment) [XUK54167.1]; ACPF7I_08270 [XUK52885.1]
CE14 (1): ACPF7I_08615 (Bshb1) [XUK52945.1]
CBM20 (1): ACPF7I_13515 [XUK55437.1]
CBM34+GH13 (1): ACPF7I_03055 [XUK54472.1]
CBM34+GH13+CBM20 (1): ACPF7I_13325 [XUK55434.1]
CBM48+GH13 (1): ACPF7I_12135 (GlgB) [XUK53591.1]
CBM50 (5): ACPF7I_10585 [XUK53306.1]; ACPF7I_11945 [XUK53554.1]; ACPF7I_06305 [XUK55058.1]; ACPF7I_10805 [XUK53349.1]; ACPF7I_08920 [XUK53003.1]
CBM50+CBM50+CBM50 (1): ACPF7I_04475 [XUK54725.1]
CBM68+CBM48+GH13 (1): ACPF7I_11790 (PulA) [XUK53525.1]